Flavonoid, isoflavonoid, and polyphenol metabolism in Porphyromonas asaccharolytica PR426713P I
Subsystem of AGORA2 Porphyromonas asaccharolytica PR426713P I, a genome-scale metabolic model of Porphyromonas asaccharolytica PR426713P I, version 2.01. It holds 8 reactions and 10 genes.
Reactions are grouped by the subsystem they have in other AGORA2 strains.

1. S-Adenosyl-L-methionine:zymosterol C-methyltransferase (AMZMT)
   S-Adenosyl-L-methionine + zymosterol <-> S-Adenosyl-L-homocysteine + Fecosterol + H+  (cytoplasm)
   Genes: HMPREF9294_RS05620 or WP_004331406.1

2. S-Adenosyl-L-methionine: Cycloartenol Methyltransferase (CARTNLMT)
   S-Adenosyl-L-methionine + Cycloartenol <-> 24-Methylenecycloartanol + S-Adenosyl-L-homocysteine + H+  (cytoplasm)
   Genes: HMPREF9294_RS05620 or WP_004331406.1

3. S-adenosyl-L-methionine:16-methoxy-2,3-dihydro-3-hydroxytabersonine N-methyltransferase (MDHHTMT)
   16-Methoxy-2,3-dihydro-3-hydroxytabersonine + S-Adenosyl-L-methionine <-> S-Adenosyl-L-homocysteine + Deacetoxyvindoline + H+  (cytoplasm)
   Genes: WP_004330871.1 or HMPREF9294_RS03025

4. (R)-mandelate:NAD+ 2-oxidoreductase (MNDLTOR)
   NAD+ + (R)-Mandelate <-> Benzoylformate + H+ + NADH  (cytoplasm)
   Genes: WP_004331606.1 or HMPREF9294_RS06730

5. (R)-(+)-Citronellal:NAD+ Oxidoreductase (RCTRNLOR)
   H2O + NAD+ + (R)-(+)-Citronellal <-> Citronellate + 2 H+ + NADH  (cytoplasm)
   Genes: WP_004331606.1 or HMPREF9294_RS06730

6. (S)-(-)-Citronellal:NAD+ Oxidoreductase (SCTRNLOR)
   H2O + NAD+ + (S)-3,7-Dimethyloct-6-enal <-> Citronellate + 2 H+ + NADH  (cytoplasm)
   Genes: WP_004331606.1 or HMPREF9294_RS06730

7. violaxanthin-neoxanthin isomerase (epoxide-opening) (VXNTHNNI)
   Violaxanthin <-> Neoxanthin  (cytoplasm)
   Genes: WP_044244284.1 or WP_004330352.1 or HMPREF9294_RS04340 or HMPREF9294_RS01095

8. violaxanthin-neoxanthin isomerase (epoxide-opening) (VXTHNNXI)
   9-cis-Neoxanthin <-> 9-cis-Violaxanthin  (cytoplasm)
   Genes: WP_004330352.1 or HMPREF9294_RS01095 or HMPREF9294_RS04340 or WP_044244284.1

Genes: HMPREF9294_RS05620, WP_004331406.1, WP_004330871.1, HMPREF9294_RS03025, WP_004331606.1, HMPREF9294_RS06730, WP_044244284.1, WP_004330352.1, HMPREF9294_RS04340, HMPREF9294_RS01095